L-homocysteine biosynthesis in Microbacterium thalassium

Class: Amino-acid biosynthesis. Proteins placed by automatic annotation (unreviewed entries).

Sub-pathway: L-homocysteine from S-adenosyl-L-homocysteine
Step 1 of 1: adenosylhomocysteinase (EC 3.13.2.1). Genes: ahcY (HD594_001641, A0A7X0FPK5)
  S-adenosyl-L-homocysteine + H2O = L-homocysteine + adenosine [RHEA:21708]
